Pathway: Cysteine and methionine metabolism - Pseudomonas oryziphila
KEGG pathway pory00270
Organism: Pseudomonas oryziphila (Prokaryotes > Bacteria > other Gammaproteobacteria > Pseudomonas)
Derived from the reference map by orthology, which does not show that the pathway is active here.
Class: Metabolism > Amino acid metabolism

Methionine biosynthesis, aspartate => homoserine => methionine (module M00017, complete in this genome):
1. L-Aspartate => 4-Phospho-L-aspartate. ATP + L-Aspartate <=> ADP + 4-Phospho-L-aspartate (R00480, EC 2.7.2.4). Catalysed by aspartate kinase: EJA05_20325.
2. 4-Phospho-L-aspartate => L-Aspartate 4-semialdehyde. L-Aspartate 4-semialdehyde + Orthophosphate + NADP+ <=> 4-Phospho-L-aspartate + NADPH + H+ (R02291, EC 1.2.1.11). Catalysed by aspartate-semialdehyde dehydrogenase: asd (EJA05_08325).
3. L-Aspartate 4-semialdehyde <=> L-Homoserine. L-Homoserine + NAD+ <=> L-Aspartate 4-semialdehyde + NADH + H+ (R01773, EC 1.1.1.3). Catalysed by homoserine dehydrogenase: EJA05_22225, EJA05_10860. Alternatively: L-Homoserine + NADP+ <=> L-Aspartate 4-semialdehyde + NADPH + H+ (R01775, EC 1.1.1.3). Catalysed by homoserine dehydrogenase: EJA05_22225, EJA05_10860.
4. L-Homoserine <=> O-Succinyl-L-homoserine. Succinyl-CoA + L-Homoserine <=> CoA + O-Succinyl-L-homoserine (R01777, EC 2.3.1.46). Catalysed by homoserine O-acetyltransferase/O-succinyltransferase: EJA05_26610.
5. O-Succinyl-L-homoserine => L-Cystathionine. O-Succinyl-L-homoserine + L-Cysteine <=> L-Cystathionine + Succinate (R03260, EC 2.5.1.48). Catalysed by cystathionine gamma-synthase: EJA05_10885.
6. From the product of step 3: L-Homoserine => O-Phospho-L-homoserine. Reaction R01771. No gene is listed for this step.
7. O-Phospho-L-homoserine => L-Cystathionine. Reaction R13363. No gene is listed for this step.
8. L-Cystathionine => L-Homocysteine. L-Cystathionine + H2O <=> L-Homocysteine + Ammonia + Pyruvate (R01286, EC 4.4.1.13). Catalysed by cysteine-S-conjugate beta-lyase: metC (EJA05_17245).
9. L-Homocysteine => L-Methionine. 5-Methyltetrahydrofolate + L-Homocysteine <=> Tetrahydrofolate + L-Methionine (R00946, EC 2.1.1.13). Catalysed by 5-methyltetrahydrofolate--homocysteine methyltransferase: EJA05_16960. Alternatively: 5-Methyltetrahydropteroyltri-L-glutamate + L-Homocysteine <=> Tetrahydropteroyltri-L-glutamate + L-Methionine (R04405, EC 2.1.1.14). Catalysed by 5-methyltetrahydropteroyltriglutamate--homocysteine methyltransferase: EJA05_10595.

Cysteine biosynthesis, serine => cysteine (module M00021, complete in this genome):
1. L-Serine <=> O-Acetyl-L-serine. L-Serine + Acetyl-CoA <=> O-Acetyl-L-serine + CoA (R00586, EC 2.3.1.30). Catalysed by serine O-acetyltransferase: cysE (EJA05_23195), EJA05_27075, EJA05_12760.
2. O-Acetyl-L-serine + Hydrogen sulfide => L-Cysteine. O-Acetyl-L-serine + Hydrogen sulfide <=> L-Cysteine + Acetate (R00897, EC 2.5.1.47). Catalysed by cysteine synthase: cysK (EJA05_07300).

Methionine degradation (module M00035, partly present):
1. L-Methionine => S-Adenosyl-L-methionine. Orthophosphate + Diphosphate + S-Adenosyl-L-methionine <=> ATP + L-Methionine + H2O (R00177, EC 2.5.1.6). Catalysed by S-adenosylmethionine synthetase: EJA05_25840.
2. S-Adenosyl-L-methionine => S-Adenosyl-L-homocysteine. S-Adenosyl-L-methionine + DNA cytosine <=> S-Adenosyl-L-homocysteine + 5-Methylcytosine in DNA (R04858, EC 2.1.1.37). Catalysed by DNA (cytosine-5)-methyltransferase 1: EJA05_09280, EJA05_14255.
3. S-Adenosyl-L-homocysteine => L-Homocysteine. S-Adenosyl-L-homocysteine + H2O <=> Adenosine + L-Homocysteine (R00192, EC 3.13.2.1). Catalysed by adenosylhomocysteinase: EJA05_25885.
4. L-Serine + L-Homocysteine => L-Cystathionine. Reaction R01290. No gene is listed for this step.

Further reactions:
5'-Methylthioadenosine => S-Methyl-5-thio-D-ribose 1-phosphate. 5'-Methylthioadenosine + Orthophosphate <=> Adenine + S-Methyl-5-thio-D-ribose 1-phosphate (R01402, EC 2.4.2.28). Catalysed by purine-nucleoside/S-methyl-5'-thioadenosine phosphorylase / adenosine deaminase: pgeF (EJA05_04245).
S-Methyl-5-thio-D-ribose 1-phosphate <=> S-Methyl-5-thio-D-ribulose 1-phosphate (R04420, EC 5.3.1.23). Catalysed by methylthioribose-1-phosphate isomerase: mtnA (EJA05_07440).
1,2-Dihydroxy-5-(methylthio)pent-1-en-3-one => 4-Methylthio-2-oxobutanoic acid. 1,2-Dihydroxy-5-(methylthio)pent-1-en-3-one + Oxygen <=> 4-Methylthio-2-oxobutanoic acid + Formate (R07364, EC 1.13.11.54). Catalysed by 1,2-dihydroxy-3-keto-5-methylthiopentene dioxygenase: EJA05_07715.
4-Methylthio-2-oxobutanoic acid => L-Methionine. 4-Methylthio-2-oxobutanoic acid + L-Glutamate <=> L-Methionine + 2-Oxoglutarate (R07396, EC 2.6.1.57). Catalysed by aromatic-amino-acid transaminase: EJA05_08215, EJA05_14730.
L-Cystathionine <=> L-Cysteine. L-Cystathionine + H2O <=> L-Cysteine + Ammonia + 2-Oxobutanoate (R01001, EC 4.4.1.1). Catalysed by cystathionine gamma-lyase: EJA05_07175.
L-Methionine => Methanethiol. L-Methionine + H2O <=> Methanethiol + Ammonia + 2-Oxobutanoate (R00654, EC 4.4.1.11). Catalysed by methionine-gamma-lyase: EJA05_04915.
Methanethiol => L-Methionine. O-Acetyl-L-homoserine + Methanethiol <=> L-Methionine + Acetate (R00651, EC 2.5.1.49). Catalysed by O-acetylhomoserine (thiol)-lyase: EJA05_18315.
5'-Methylthioadenosine => 5'-S-Methyl-5'-thioinosine. 5'-Methylthioadenosine + H2O <=> 5'-S-Methyl-5'-thioinosine + Ammonia (R09660, EC 3.5.4.31). Catalysed by 5-methylthioadenosine/S-adenosylhomocysteine deaminase: EJA05_07435.
1,2-Dihydroxy-5-(methylthio)pent-1-en-3-one => 3-(Methylthio)propanoate. 1,2-Dihydroxy-5-(methylthio)pent-1-en-3-one + Oxygen <=> 3-(Methylthio)propanoate + Formate + CO (R07363, EC 1.13.11.53). Catalysed by 1,2-dihydroxy-3-keto-5-methylthiopentene dioxygenase: EJA05_07715.
S-Inosyl-L-homocysteine => S-Adenosyl-L-homocysteine. S-Adenosyl-L-homocysteine + H2O <=> S-Inosyl-L-homocysteine + Ammonia (R00193, EC 3.5.4.28). Catalysed by 5-methylthioadenosine/S-adenosylhomocysteine deaminase: EJA05_07435.
L-Homoserine => O-Acetyl-L-homoserine. Acetyl-CoA + L-Homoserine <=> CoA + O-Acetyl-L-homoserine (R01776, EC 2.3.1.31). Catalysed by homoserine O-acetyltransferase/O-succinyltransferase: EJA05_26610.
O-Acetyl-L-homoserine => L-Homocysteine. O-Acetyl-L-homoserine + Hydrogen sulfide <=> L-Homocysteine + Acetate (R01287, EC 2.5.1.49). Catalysed by O-acetylhomoserine (thiol)-lyase: EJA05_18315.
O-Acetyl-L-homoserine => L-Homocysteine. O-Acetyl-L-homoserine + Thiosulfate + Thioredoxin + H+ <=> L-Homocysteine + Sulfite + Thioredoxin disulfide + Acetate (R02026). Catalysed by cystathionine gamma-synthase: EJA05_10885; O-acetylhomoserine (thiol)-lyase: EJA05_18315.
O-Acetyl-L-homoserine => L-Cystathionine. O-Acetyl-L-homoserine + L-Cysteine <=> L-Cystathionine + Acetate (R03217, EC 2.5.1.48). Catalysed by cystathionine gamma-synthase: EJA05_10885.
O-Succinyl-L-homoserine => 2-Oxobutanoate. O-Succinyl-L-homoserine + H2O <=> 2-Oxobutanoate + Succinate + Ammonia (R00999, EC 2.5.1.48). Catalysed by cystathionine gamma-synthase: EJA05_10885.
2-Oxobutanoate <=> (S)-2-Aminobutanoate. (S)-2-Aminobutanoate + 2-Oxoglutarate <=> 2-Oxobutanoate + L-Glutamate (R10991, EC 2.6.1.42). Catalysed by branched-chain amino acid aminotransferase: EJA05_15860.
(S)-2-Aminobutanoate => gamma-L-Glutamyl-L-2-aminobutyrate. ATP + L-Glutamate + (S)-2-Aminobutanoate <=> ADP + Orthophosphate + gamma-L-Glutamyl-L-2-aminobutyrate (R10993, EC 6.3.2.2). Catalysed by glutamate---cysteine ligase: EJA05_01280.
gamma-L-Glutamyl-L-2-aminobutyrate => Ophthalmate. ATP + gamma-L-Glutamyl-L-2-aminobutyrate + Glycine <=> ADP + Orthophosphate + Ophthalmate (R10994, EC 6.3.2.3). Catalysed by glutathione synthase: EJA05_25975.
O-Succinyl-L-homoserine => L-Homocysteine. O-Succinyl-L-homoserine + Hydrogen sulfide <=> L-Homocysteine + Succinate (R01288, EC 2.5.1.48, 2.5.1.-). Catalysed by cystathionine gamma-synthase: EJA05_10885; O-succinylhomoserine sulfhydrylase: EJA05_08380.
L-Cysteine <=> Pyruvate. L-Cysteine + H2O <=> Hydrogen sulfide + Pyruvate + Ammonia (R00782, EC 4.4.1.1, 4.4.1.13). Catalysed by cystathionine gamma-lyase: EJA05_07175; cysteine-S-conjugate beta-lyase: metC.
3-Sulfino-L-alanine => 3-Sulfinylpyruvate. 3-Sulfino-L-alanine + 2-Oxoglutarate <=> 3-Sulfinylpyruvate + L-Glutamate (R02619, EC 2.6.1.1). Catalysed by aspartate aminotransferase: EJA05_17315; aspartate aminotransferase: EJA05_20430.
Mercaptopyruvate => Pyruvate. Mercaptopyruvate + Thioredoxin <=> Hydrogen sulfide + Pyruvate + Thioredoxin disulfide (R03105, EC 2.8.1.2). Catalysed by thiosulfate/3-mercaptopyruvate sulfurtransferase: EJA05_25530, EJA05_26720.
L-Cysteine <=> Mercaptopyruvate. L-Cysteine + 2-Oxoglutarate <=> Mercaptopyruvate + Glutamate (R00896, EC 2.6.1.1). Catalysed by aspartate aminotransferase: EJA05_17315; aspartate aminotransferase: EJA05_20430.
L-Cysteate <=> 3-Sulfopyruvate. L-Cysteate + 2-Oxoglutarate <=> 3-Sulfopyruvate + L-Glutamate (R02433, EC 2.6.1.1). Catalysed by aspartate aminotransferase: EJA05_17315; aspartate aminotransferase: EJA05_20430.
L-Cysteine <=> D-Cysteine (R00903, EC 5.1.1.10). Catalysed by amino-acid racemase: alr (EJA05_15510).
D-Cysteine => Pyruvate. D-Cysteine + H2O <=> Hydrogen sulfide + Ammonia + Pyruvate (R01874, EC 4.4.1.15). Catalysed by D-cysteine desulfhydrase: EJA05_10820.
L-Cystine => Thiocysteine. L-Cystine + H2O <=> Pyruvate + Ammonia + Thiocysteine (R02408, EC 4.4.1.1, 4.4.1.13). Catalysed by cystathionine gamma-lyase: EJA05_07175; cysteine-S-conjugate beta-lyase: metC.
L-Serine => Dehydroalanine. L-Serine <=> Dehydroalanine + H2O (R00590, EC 4.3.1.17). Catalysed by L-serine dehydratase: EJA05_22605, EJA05_01620, EJA05_12815; L-serine/L-threonine ammonia-lyase: EJA05_18120.
O-Phospho-L-serine <=> 3-Phosphonooxypyruvate. O-Phospho-L-serine + 2-Oxoglutarate <=> 3-Phosphonooxypyruvate + L-Glutamate (R04173, EC 2.6.1.52). Catalysed by phosphoserine aminotransferase: serC (EJA05_07450).
3-Phosphonooxypyruvate <=> 3-Phospho-D-glycerate. 3-Phospho-D-glycerate + NAD+ <=> 3-Phosphonooxypyruvate + NADH + H+ (R01513, EC 1.1.1.95). Catalysed by D-3-phosphoglycerate dehydrogenase / 2-oxoglutarate reductase: EJA05_26945.
O-Phospho-L-serine => L-Cysteine. O-Phospho-L-serine + Hydrogen sulfide <=> L-Cysteine + Orthophosphate (R07274, EC 2.5.1.47). Catalysed by cysteine synthase: cysK.
1-Aminocyclopropane-1-carboxylate => 2-Oxobutanoate. 1-Aminocyclopropane-1-carboxylate + H2O <=> 2-Oxobutanoate + Ammonia (R00997, EC 3.5.99.7). Catalysed by 1-aminocyclopropane-1-carboxylate deaminase: EJA05_08440.
O-Acetyl-L-serine => S-Sulfo-L-cysteine. O-Acetyl-L-serine + Thiosulfate <=> S-Sulfo-L-cysteine + Acetate (R03132, EC 2.5.1.144). Catalysed by S-sulfo-L-cysteine synthase (O-acetyl-L-serine-dependent): cysM (EJA05_06705).
L-Methionine S-oxide => L-Methionine. L-Methionine + Thioredoxin disulfide + H2O <=> L-Methionine S-oxide + Thioredoxin (R02025, EC 1.8.4.14). Catalysed by L-methionine (R)-S-oxide reductase: EJA05_07960.
(2R)-3-Sulfolactate <=> 3-Sulfopyruvate. (2R)-3-Sulfolactate + NAD+ <=> 3-Sulfopyruvate + NADH + H+ (R07136, EC 1.1.1.37). Catalysed by malate dehydrogenase: EJA05_10605.

Modules complete in this genome:
Cysteine biosynthesis, serine => cysteine (M00021)
Methionine biosynthesis, aspartate => homoserine => methionine (M00017)
